# Riboflavin metabolism - Acidiferrobacter thiooxydans
KEGG pathway aty00740
Organism: Acidiferrobacter thiooxydans (Prokaryotes > Bacteria > other Gammaproteobacteria > Acidiferrobacter)
The steps and any description are KEGG's general ones. This genome's genes are matched to them by orthology.
Only part of this genome's gene assignments is listed here.
Class: Metabolism > Metabolism of cofactors and vitamins

## Riboflavin biosynthesis, plants and bacteria, GTP => riboflavin/FMN/FAD (module M00125, partly present)
(1) GTP => 2,5-Diamino-6-(5-phospho-D-ribosylamino)pyrimidin-4(3H)-one. GTP + 4 H2O <=> Formate + 2,5-Diamino-6-(5-phospho-D-ribosylamino)pyrimidin-4(3H)-one + 2 Orthophosphate (R00425, EC 3.5.4.25). Catalysed by 3,4-dihydroxy 2-butanone 4-phosphate synthase / GTP cyclohydrolase II: ribB (A9R16_005195).
(2) 2,5-Diamino-6-(5-phospho-D-ribosylamino)pyrimidin-4(3H)-one => 5-Amino-6-(5'-phosphoribosylamino)uracil. 2,5-Diamino-6-(5-phospho-D-ribosylamino)pyrimidin-4(3H)-one + H2O <=> 5-Amino-6-(5'-phosphoribosylamino)uracil + Ammonia (R03459, EC 3.5.4.26). Catalysed by diaminohydroxyphosphoribosylaminopyrimidine deaminase / 5-amino-6-(5-phosphoribosylamino)uracil reductase: ribD (A9R16_005175).
(3) 5-Amino-6-(5'-phosphoribosylamino)uracil => 5-Amino-6-(5'-phospho-D-ribitylamino)uracil. 5-Amino-6-(5'-phospho-D-ribitylamino)uracil + NADP+ <=> 5-Amino-6-(5'-phosphoribosylamino)uracil + NADPH + H+ (R03458, EC 1.1.1.193). Catalysed by diaminohydroxyphosphoribosylaminopyrimidine deaminase / 5-amino-6-(5-phosphoribosylamino)uracil reductase: ribD.
(4) 5-Amino-6-(5'-phospho-D-ribitylamino)uracil => 5-Amino-6-(1-D-ribitylamino)uracil. Reaction R07280.
(5) New starting compound: D-Ribulose 5-phosphate => L-3,4-Dihydroxybutan-2-one 4-phosphate. D-Ribulose 5-phosphate <=> L-3,4-Dihydroxybutan-2-one 4-phosphate + Formate (R07281, EC 4.1.99.12). Catalysed by 3,4-dihydroxy 2-butanone 4-phosphate synthase / GTP cyclohydrolase II: ribB.
(6) 5-Amino-6-(1-D-ribitylamino)uracil + L-3,4-Dihydroxybutan-2-one 4-phosphate => 6,7-Dimethyl-8-(D-ribityl)lumazine. 5-Amino-6-(1-D-ribitylamino)uracil + L-3,4-Dihydroxybutan-2-one 4-phosphate <=> 6,7-Dimethyl-8-(D-ribityl)lumazine + 2 H2O + Orthophosphate (R04457, EC 2.5.1.78). Catalysed by 6,7-dimethyl-8-ribityllumazine synthase: ribE (A9R16_005200).
(7) 6,7-Dimethyl-8-(D-ribityl)lumazine => Riboflavin. 2 6,7-Dimethyl-8-(D-ribityl)lumazine <=> Riboflavin + 5-Amino-6-(1-D-ribitylamino)uracil (R00066, EC 2.5.1.9). Catalysed by riboflavin synthase: A9R16_005180.
(8) Riboflavin => FMN. ATP + Riboflavin <=> ADP + FMN (R00549, EC 2.7.1.26). Catalysed by riboflavin kinase / FMN adenylyltransferase: ribF (A9R16_011305).
(9) FMN => FAD. ATP + FMN <=> Diphosphate + FAD (R00161, EC 2.7.7.2). Catalysed by riboflavin kinase / FMN adenylyltransferase: ribF.

## Further reactions
  FMN => Riboflavin. FMN + H2O <=> Riboflavin + Orthophosphate (R00548, EC 3.1.3.2). Catalysed by 4-phytase / acid phosphatase: A9R16_007405.
